Citric acid cycle in Streptococcus pyogenes MGAS9429
Subsystem of AGORA2 Streptococcus pyogenes MGAS9429, a genome-scale metabolic model of Streptococcus pyogenes MGAS9429, version 2.01. It holds 3 reactions and 2 genes.

reaction | equation | compartment | EC | gene rule | PMID
FRD7: fumarate reductase | Fumarate + Ubiquinol-8 => Ubiquinone-8 + Succinate | cytosol | 1.3.99.1 | - | -
ME1: malic enzyme (NAD) | L-malate + NAD+ => CO2 + NADH + Pyruvate | cytosol | 1.1.1.38 | g.1107.peg.1526 | -
OAACLi: ITP oxaloacetate carboxy lyase adding ITP phosphoenolpyruvate forming, irreversible | ITP(3-) + Oxaloacetate => CO2 + IDP(3-) + Phosphoenolpyruvate | cytosol | - | g.1107.peg.902 | -

Genes: g.1107.peg.1526, g.1107.peg.902